A KEGG organism pathway
Organism: Methylocystis echinoides (Prokaryotes > Bacteria > Alphaproteobacteria > Methylocystis)
Projected from a reference pathway through KEGG orthologs, so not all of it need apply to this organism.
Only part of this genome's gene assignments is listed here.

## Reactions
4-Hydroxybenzoate + all-trans-Polyprenyl diphosphate => 4-Hydroxy-3-polyprenylbenzoate. all-trans-Polyprenyl diphosphate + 4-Hydroxybenzoate <=> 4-Hydroxy-3-polyprenylbenzoate + Diphosphate (R05000, EC 2.5.1.39). Catalysed by 4-hydroxybenzoate polyprenyltransferase: ubiA (RVU70_03425).
2-Methoxy-6-all-trans-polyprenyl-1,4-benzoquinol => 5-Methoxy-2-methyl-3-(all-trans-polyprenyl)benzene-1,4-diol. S-Adenosyl-L-methionine + 2-Methoxy-6-all-trans-polyprenyl-1,4-benzoquinol <=> S-Adenosyl-L-homocysteine + 5-Methoxy-2-methyl-3-(all-trans-polyprenyl)benzene-1,4-diol (R09737, EC 2.1.1.201). Catalysed by demethylmenaquinone methyltransferase / 2-methoxy-6-polyprenyl-1,4-benzoquinol methylase: ubiE (RVU70_05175).
Demethylmenaquinol => Menaquinol. Demethylmenaquinol + S-Adenosyl-L-methionine <=> Menaquinol + S-Adenosyl-L-homocysteine (R09736, EC 2.1.1.163). Catalysed by demethylmenaquinone methyltransferase / 2-methoxy-6-polyprenyl-1,4-benzoquinol methylase: ubiE.
2-Polyprenyl-6-hydroxyphenol => 2-Polyprenyl-6-methoxyphenol. 2-Polyprenyl-6-hydroxyphenol + S-Adenosyl-L-methionine <=> 2-Polyprenyl-6-methoxyphenol + S-Adenosyl-L-homocysteine (R08769, EC 2.1.1.222). Catalysed by 2-polyprenyl-6-hydroxyphenyl methylase / 3-demethylubiquinone-9 3-methyltransferase: ubiG (RVU70_17765).
3-Demethylubiquinol => Ubiquinol. S-Adenosyl-L-methionine + 3-Demethylubiquinol <=> S-Adenosyl-L-homocysteine + Ubiquinol (R12657, EC 2.1.1.64). Catalysed by 2-polyprenyl-6-hydroxyphenyl methylase / 3-demethylubiquinone-9 3-methyltransferase: ubiG.
3-(4-Hydroxyphenyl)pyruvate => Homogentisate. 3-(4-Hydroxyphenyl)pyruvate + Oxygen <=> Homogentisate + CO2 (R02521, EC 1.13.11.27). Catalysed by 4-hydroxyphenylpyruvate dioxygenase: hppD (RVU70_11585).
2-Polyprenyl-6-methoxy-1,4-benzoquinone + S-Adenosyl-L-methionine <=> 2-Polyprenyl-3-methyl-6-methoxy-1,4-benzoquinone + S-Adenosyl-L-homocysteine (R08774). Catalysed by demethylmenaquinone methyltransferase / 2-methoxy-6-polyprenyl-1,4-benzoquinol methylase: ubiE.

This pathway is Ubiquinone and other terpenoid-quinone biosynthesis - Methylocystis echinoides.
KEGG pathway meci00130
Class: Metabolism > Metabolism of cofactors and vitamins
